Phenylalanine metabolism - Lachnospiraceae bacterium KM106-2
KEGG pathway lbx00360
Organism: Lachnospiraceae bacterium KM106-2 (Prokaryotes > Bacteria > Clostridia > unclassified Lachnospiraceae)
Genes are placed on KEGG's reference pathway by orthology. The organism may not use every step.
Class: Metabolism > Amino acid metabolism

[Reactions]
Phenylacetic acid => Phenylacetyl-CoA. ATP + Phenylacetic acid + CoA <=> AMP + Diphosphate + Phenylacetyl-CoA (R02539, EC 6.2.1.30). Catalysed by phenylacetate-CoA ligase: lbkm_0810, lbkm_0814, lbkm_1379.
trans-Cinnamate => Phenylpropanoate. Phenylpropanoate + NAD+ <=> trans-Cinnamate + NADH + H+ (R02252, EC 1.3.1.31). Catalysed by 2-enoate reductase: lbkm_1389.
Phenylpyruvate <=> L-Phenylalanine. L-Phenylalanine + 2-Oxoglutarate <=> Phenylpyruvate + L-Glutamate (R00694, EC 2.6.1.1, 2.6.1.9). Catalysed by aspartate aminotransferase: lbkm_0804; histidinol-phosphate aminotransferase: lbkm_0093, lbkm_3601, lbkm_3934; aspartate aminotransferase: lbkm_3933.
